# MIS18BP1
Organism: Homo sapiens

Predicted complexes listed under this subunit:
1. OIP5, MIS18BP1, CCDC170, MIS18A [hu.MAP3]
2. CFAP184, MIS18BP1, CCDC170, MIS18A [hu.MAP2]
3. OIP5, CFAP184, MIS18BP1, CCDC170, MIS18A [hu.MAP2]